# Base excision repair - Aquella oligotrophica
KEGG pathway nba03410
Organism: Aquella oligotrophica (Prokaryotes > Bacteria > Betaproteobacteria > Aquella)
The steps and any description are KEGG's general ones. This genome's genes are matched to them by orthology.
Class: Genetic Information Processing > Replication and repair

[Genes]
  nth (CUN60_05805): endonuclease III [K10773; EC 3.2.2.-, 4.2.99.18]
  CUN60_00825: uracil-DNA glycosylase [K03648; EC 3.2.2.27]
  CUN60_06575: 3-methyladenine DNA glycosylase [K03652; EC 3.2.2.21]
  CUN60_10195: DNA-formamidopyrimidine glycosylase [K10563; EC 3.2.2.23, 4.2.99.18]
  CUN60_09130: DNA-3-methyladenine glycosylase I [K01246; EC 3.2.2.20]
  CUN60_02040: uracil-DNA glycosylase [K21929; EC 3.2.2.27]
  xth (CUN60_11970): exodeoxyribonuclease III [K01142; EC 3.1.11.2]
  xth (CUN60_04760): exodeoxyribonuclease III [K01142; EC 3.1.11.2]
  ligA (CUN60_11775): DNA ligase [K01972; EC 6.5.1.2]
